3-chlorocatechol degradation in Caballeronia zhejiangensis

Class: Aromatic compound metabolism. Proteins placed by automatic annotation (unreviewed entries).

Other members. Genes: BG60_31470 (A0A656Q8E7)
